Pathway: Naphthalene degradation - Streptomyces phaeolivaceus
KEGG pathway sphv00626
Organism: Streptomyces phaeolivaceus (Prokaryotes > Bacteria > Actinomycetota > Streptomyces)
Genes are placed on KEGG's reference pathway by orthology. The organism may not use every step.
Class: Metabolism > Xenobiotics biodegradation and metabolism

Reactions
* 1-Hydroxymethylnaphthalene => 1-Naphthaldehyde. 1-Hydroxymethylnaphthalene + NAD+ <=> 1-Naphthaldehyde + NADH + H+ (R06917, EC 1.1.1.1). Catalysed by S-(hydroxymethyl)glutathione dehydrogenase / alcohol dehydrogenase: F9278_08275, F9278_12130; alcohol dehydrogenase, propanol-preferring: F9278_01545, F9278_16230, F9278_19900.
* (2-Naphthyl)methanol => 2-Naphthaldehyde. (2-Naphthyl)methanol + NAD+ <=> 2-Naphthaldehyde + NADH + H+ (R06927, EC 1.1.1.1). Catalysed by S-(hydroxymethyl)glutathione dehydrogenase / alcohol dehydrogenase: F9278_08275, F9278_12130; alcohol dehydrogenase, propanol-preferring: F9278_01545, F9278_16230, F9278_19900.
